Organism: Jaapia argillacea MUCL 33604. Proteins placed by automatic annotation (unreviewed entries).

Sub-pathway: L-histidine from 5-phospho-alpha-D-ribose 1-diphosphate
Step 1 of 9: ATP phosphoribosyltransferase (EC 2.4.2.17). Genes: JAAARDRAFT_613222 (A0A067PFY7)
  1-(5-phospho-beta-D-ribosyl)-ATP + diphosphate = 5-phospho-alpha-D-ribose 1-diphosphate + ATP [RHEA:18473]
Step 3 of 9: phosphoribosyl-AMP cyclohydrolase (EC 3.5.4.19); phosphoribosyl-ATP diphosphatase (EC 3.6.1.31); histidinol dehydrogenase (EC 1.1.1.23). Genes: JAAARDRAFT_64437 (A0A067QBZ2)
  1-(5-phospho-beta-D-ribosyl)-5'-AMP + H2O = 1-(5-phospho-beta-D-ribosyl)-5-[(5-phospho-beta-D-ribosylamino)methylideneamino]imidazole-4-carboxamide [RHEA:20049]
  1-(5-phospho-beta-D-ribosyl)-ATP + H2O = 1-(5-phospho-beta-D-ribosyl)-5'-AMP + diphosphate + H(+) [RHEA:22828]
  L-histidinol + 2 NAD(+) + H2O = L-histidine + 2 NADH + 3 H(+) [RHEA:20641]
Step 4 of 9: 1-(5-phosphoribosyl)-5-[(5-phosphoribosylamino)methylideneamino]imidazole-4-carboxamide isomerase (EC 5.3.1.16). Genes: JAAARDRAFT_228134 (A0A067QEB8)
  1-(5-phospho-beta-D-ribosyl)-5-[(5-phospho-beta-D-ribosylamino)methylideneamino]imidazole-4-carboxamide = 5-[(5-phospho-1-deoxy-D-ribulos-1-ylimino)methylamino]-1-(5-phospho-beta-D-ribosyl)imidazole-4-carboxamide [RHEA:15469]
Step 5 of 9: imidazole glycerol-phosphate synthase (EC 4.3.2.10); glutaminase (EC 3.5.1.2). Genes: JAAARDRAFT_29487 (A0A067Q8W1)
  5-[(5-phospho-1-deoxy-D-ribulos-1-ylimino)methylamino]-1-(5-phospho-beta-D-ribosyl)imidazole-4-carboxamide + L-glutamine = D-erythro-1-(imidazol-4-yl)glycerol 3-phosphate + 5-amino-1-(5-phospho-beta-D-ribosyl)imidazole-4-carboxamide + L-glutamate + H(+) [RHEA:24793]
  L-glutamine + H2O = L-glutamate + NH4(+) [RHEA:15889]
Step 6 of 9: imidazoleglycerol-phosphate dehydratase (EC 4.2.1.19). Genes: JAAARDRAFT_172749 (A0A067QAY9)
  D-erythro-1-(imidazol-4-yl)glycerol 3-phosphate = 3-(imidazol-4-yl)-2-oxopropyl phosphate + H2O [RHEA:11040]
Step 8 of 9: histidinol-phosphatase (EC 3.1.3.15). Genes: JAAARDRAFT_38696 (A0A067PH18)
  L-histidinol phosphate + H2O = L-histidinol + phosphate [RHEA:14465]

Pathway: L-histidine biosynthesis (amino-acid biosynthesis) in Jaapia argillacea MUCL 33604.
